Organism: Vreelandella rituensis. Proteins placed by automatic annotation (unreviewed entries).

Sub-pathway: D-alanine from L-alanine
Step 1 of 1: alanine racemase (EC 5.1.1.1). Genes: alr (DU506_03590, A0A368U8H0)
  L-alanine = D-alanine [RHEA:20249]

Pathway: D-alanine biosynthesis (amino-acid biosynthesis) in Vreelandella rituensis.
